Pathway: Quorum sensing - Acinetobacter dispersus
KEGG pathway ads02024
Organism: Acinetobacter dispersus (Prokaryotes > Bacteria > other Gammaproteobacteria > Acinetobacter)
Derived from the reference map by orthology, which does not show that the pathway is active here.
Only part of this genome's gene assignments is listed here.
Class: Cellular Processes > Cellular community - prokaryotes

## Interactions and regulation (reference wiring, genes placed by orthology)
- Key: -> activation, -| inhibition, => induced expression, =| repressed expression, --- binding, -+- dissociation, ..> indirect effect, -/- lost interaction, ... state change.
- FPL17_18535 [qseC] -> FPL17_18530 [qseB]; FPL17_18405 [kdpE] (phosphorylation)

## Genes
- FPL17_05540: phospholipase C, phosphocholine-specific [K01114; EC 3.1.4.3]
- FPL17_14015: phospholipase C, phosphocholine-specific [K01114; EC 3.1.4.3]
- ribA (FPL17_16305): GTP cyclohydrolase II [K01497; EC 3.5.4.25]
- FPL17_04615: 3-deoxy-7-phosphoheptulonate synthase [K01626; EC 2.5.1.54]
- FPL17_05745: 3-deoxy-7-phosphoheptulonate synthase [K01626; EC 2.5.1.54]
- trpE (FPL17_12850): anthranilate synthase component I [K01657; EC 4.1.3.27]
- FPL17_01180: aminodeoxychorismate/anthranilate synthase component II [K01658; EC 4.1.3.27]
- FPL17_13160: long-chain-fatty-acid--CoA ligase [K01897; EC 6.2.1.3]
- FPL17_10190: ABC transporter ATP-binding protein [K02031]
- secA (FPL17_17865): preprotein translocase subunit SecA [K03070; EC 7.4.2.8]
- secB (FPL17_11600): preprotein translocase subunit SecB [K03071]
- secE (FPL17_12815): preprotein translocase subunit SecE [K03073]
- secG (FPL17_12570): preprotein translocase subunit SecG [K03075]
- secY (FPL17_16555): preprotein translocase subunit SecY [K03076]
- FPL17_10385: signal recognition particle protein [K03106; EC 3.6.5.4]
- ftsY (FPL17_04445): fused signal recognition particle receptor [K03110]
- yajC (FPL17_17290): preprotein translocase subunit YajC [K03210]
- yidC (FPL17_14360): YidC/Oxa1 family membrane protein insertase [K03217]
- FPL17_18535: two-component sensor histidine kinase [K07645; EC 2.7.13.3]
- FPL17_18530: DNA-binding response regulator PmrA [K07666]
- FPL17_18405: response regulator transcription factor [K07667]
- FPL17_12215: DMT family transporter [K09936]
- crp (FPL17_03150): cAMP-activated global transcriptional regulator CRP [K10914]
- FPL17_07065: Crp/Fnr family transcriptional regulator [K10914]
- ribD (FPL17_13095): bifunctional diaminohydroxyphosphoribosylaminopyrimidine deaminase/5-amino-6-(5-phosphoribosylamino)uracil reductase RibD [K11752; EC 3.5.4.26, 1.1.1.193]
- FPL17_09265: efflux RND transporter periplasmic adaptor subunit [K18306]
- mexI (FPL17_09270): multidrug efflux pump [K18307]
